Path2Models BMID000000140573: Steroid biosynthesis
Organism: Coccidioides posadasii (strain C735)
25 reactions and 21 genes.
The model assigns no subsystems; reactions are grouped by the KEGG pathway of their KEGG reaction, so a group may be only a fragment of its pathway. Arrows are two-way because the pipeline did not curate directions.

1. R07486, EC 1.14.21.6, 1.3.3.-
   2 H(+) + 5-dehydroavenasterol ⇌ avenasterol  (intracellular)
   Genes: CPC735_037410

2. delta8,24-Cholestadien-3beta-ol delta7-delta8-isomerase, EC 1.1.1.53, 5.3.3.1, 5.3.3.5
   5alpha-cholesta-7,24-dien-3beta-ol ⇌ zymosterol  (intracellular)
   Genes: CPC735_009450

3. S-Adenosyl-L-methionine:zymosterol C-methyltransferase, EC 2.1.1.41
   H(+) + fecosterol + S-adenosyl-L-homocysteine ⇌ S-adenosyl-L-methionine + zymosterol  (intracellular)
   Genes: CPC735_061140

4. R07481, EC 2.1.1.41
   H(+) + S-adenosyl-L-homocysteine + 24-methylenecycloartanol ⇌ cycloartenol + S-adenosyl-L-methionine  (intracellular)
   Genes: CPC735_061140

5. 5alpha-cholest-7-en-3beta-ol, NADH:oxygen 5-oxidoreductase, EC 1.14.21.6
   2 H2O + cholesta-5,7-dien-3beta-ol + NAD(+) ⇌ H(+) + NADH(2-) + dioxygen + 5alpha-cholest-7-en-3beta-ol  (intracellular)
   Genes: CPC735_037410

6. 5alpha-cholest-7-en-3beta-ol, NADPH:oxygen 5-oxidoreductase, EC 1.14.21.6, 1.3.3.2
   2 H2O + NADP(+) + cholesta-5,7-dien-3beta-ol ⇌ H(+) + dioxygen + NADPH + 5alpha-cholest-7-en-3beta-ol  (intracellular)
   Genes: CPC735_037410

7. 5alpha-Cholest-7-en-3beta-ol delta7-delta8-isomerase, EC 5.3.3.5
   5alpha-cholest-8-en-3beta-ol ⇌ 5alpha-cholest-7-en-3beta-ol  (intracellular)
   Genes: CPC735_009450

8. sterol,NADPH:oxygen oxidoreductase (14-methyl cleaving), EC 1.14.13.70
   4 H2O + formate + 3 NADP(+) + 4α-methyl-5α-ergosta-8,14,24(28)-trien-3β-ol ⇌ 2 H(+) + obtusifoliol + 3 dioxygen + 3 NADPH  (intracellular)
   Genes: CPC735_044410 or CPC735_056710

9. R07509, EC 1.14.13.72
   4 H2O + 4α-carboxy-4β-methyl-5α-cholesta-8,24-dien-3β-ol + 3 NADP(+) ⇌ 2 H(+) + 3 dioxygen + 3 NADPH + 14-demethyllanosterol  (intracellular)
   Genes: CPC735_037140 or CPC735_061710 or CPC735_071410

10. 4,4-dimethyl-5a-cholesta-8,24-dien-3b-ol:NADP+ D14-oxidoreductase, EC 1.3.1.70
   H(+) + 4,4-dimethyl-5alpha-cholesta-8,14,24-trien-3beta-ol + NADPH ⇌ NADP(+) + 14-demethyllanosterol  (intracellular)
   Genes: CPC735_004500 or CPC735_038000

11. ergosterol:NADP+ Delta24(24(1))-oxidoreductase, EC 1.3.1.71
   H(+) + ergosta-5,7,22,24(28)-tetraen-3beta-ol + NADPH ⇌ NADP(+) + ergosterol  (intracellular)
   Genes: CPC735_036310 or CPC735_040900

12. R07506
   H(+) + ergosta-5,7,22,24(28)-tetraen-3beta-ol + NADPH ⇌ NADP(+) + ergosta-5,7,24(28)-trien-3beta-ol  (intracellular)
   Genes: CPC735_068810

13. 5alpha-cholest-7-en-3beta-ol, NAD(P)H:oxygen 5-oxidoreductase, EC 1.14.21.6
   H(+) + ergosta-5,7,24(28)-trien-3beta-ol + NADPH ⇌ NADP(+) + episterol  (intracellular)
   Genes: CPC735_037410

14. R07491, EC 1.14.21.6
   episterol ⇌ ergosta-5,7,24(28)-trien-3beta-ol  (intracellular)
   Genes: CPC735_037410

15. R07483, EC 1.3.1.70
   H(+) + NADPH + 4α-methyl-5α-ergosta-8,14,24(28)-trien-3β-ol ⇌ NADP(+) + 4α-methyl-5α-ergosta-8,24-dien-3β-ol  (intracellular)
   Genes: CPC735_004500 or CPC735_038000

16. R07484, EC 5.3.3.5
   24-methylidenelophenol ⇌ 4α-methyl-5α-ergosta-8,24-dien-3β-ol  (intracellular)
   Genes: CPC735_009450

17. R07494, EC 1.1.1.170
   CO(2) + 3-dehydro-4-methylzymosterol + NADPH ⇌ 4α-carboxy-4β-methyl-5α-cholesta-8,24-dien-3β-ol + NADP(+)  (intracellular)
   Genes: CPC735_040060

18. Lanosterol,NADPH:oxygen oxidoreductase (14-methyl cleaving), EC 1.14.13.70
   2 H(+) + 3 dioxygen + lanosterol + 3 NADPH ⇌ 4,4-dimethyl-5alpha-cholesta-8,14,24-trien-3beta-ol + 4 H2O + formate + 3 NADP(+)  (intracellular)
   Genes: CPC735_044410 or CPC735_056710

19. 4alpha-methylzymosterol:NADP+ 3-oxidoreductase, EC 1.1.1.270
   H(+) + 3-dehydro-4-methylzymosterol + NADPH ⇌ 4alpha-methylzymosterol + NADP(+)  (intracellular)
   Genes: CPC735_048910

20. presqualene-diphosphate diphosphate-lyase (reducing, squalene-forming), EC 1.3.1.-, 1.3.1.96, 2.5.1.21
   H(+) + presqualene diphosphate + NADPH ⇌ diphosphate(3-) + squalene + NADP(+)  (intracellular)
   Genes: CPC735_021300

21. squalene,NADPH:oxygen oxidoreductase (2,3-epoxidizing), EC 1.14.13.132, 1.14.99.7
   H(+) + squalene + dioxygen + NADPH ⇌ (S)-2,3-epoxysqualene + H2O + NADP(+)  (intracellular)
   Genes: CPC735_027040

22. (S)-2,3-Epoxysqualene mutase (cyclizing, lanosterol-forming), EC 5.4.99.7
   (S)-2,3-epoxysqualene ⇌ lanosterol  (intracellular)
   Genes: CPC735_031030 or CPC735_036410

23. farnesyl-diphosphate:farnesyl-diphosphate farnesyltransferase, EC 2.5.1.-, 2.5.1.103, 2.5.1.21, 2.5.1.96
   2 Farnesyl diphosphate ⇌ diphosphate(3-) + presqualene diphosphate  (intracellular)
   Genes: CPC735_021300

24. cholesterol ester acylhydrolase, EC 3.1.1.13
   H2O + cholesterol ester ⇌ cholesterol + fatty acid anion  (intracellular)
   Genes: CPC735_063630

25. Acyl-CoA:cholesterol O-acyltransferase, EC 2.3.1.26
   cholesterol + acyl-CoA ⇌ CoA + cholesterol ester  (intracellular)
   Genes: CPC735_004930